Organism: Eudyptes sclateri. Proteins placed by automatic annotation (unreviewed entries).

Member: alpha-1,3-mannosyl-glycoprotein 2-beta-N-acetylglucosaminyltransferase (EC 2.4.1.101). Genes: Mgat1 (FQV14_0005598, A0A8J4JXN5)
  N(4)-(alpha-D-Man-(1->3)-[alpha-D-Man-(1->3)-[alpha-D-Man-(1->6)]-alpha-D-Man-(1->6)]-beta-D-Man-(1->4)-beta-D-GlcNAc-(1->4)-beta-D-GlcNAc)-L-asparaginyl-[protein] (N-glucan mannose isomer 5A1,2) + UDP-N-acetyl-alpha-D-glucosamine = N(4)-{beta-D-GlcNAc-(1->2)-alpha-D-Man-(1->3)-[alpha-D-Man-(1->3)-[alpha-D-Man-(1->6)]-alpha-D-Man-(1->6)]-beta-D-Man-(1->4)-beta-D-GlcNAc-(1->4)-beta-D-GlcNAc}-L-asparaginyl-[protein] + UDP + H(+) [RHEA:11456]
Member: alpha-1,6-mannosyl-glycoprotein 2-beta-N-acetylglucosaminyltransferase (EC 2.4.1.143). Genes: MGAT2 (FQV14_0001747, A0A8J4N8R3)
  an N(4)-{beta-D-GlcNAc-(1->2)-alpha-D-Man-(1->3)-[alpha-D-Man-(1->6)]-beta-D-Man-(1->4)-beta-D-GlcNAc-(1->4)-beta-D-GlcNAc}-L-asparaginyl-[protein] + UDP-N-acetyl-alpha-D-glucosamine = N(4)-{beta-D-GlcNAc-(1->2)-alpha-D-Man-(1->3)-[beta-D-GlcNAc-(1->2)-alpha-D-Man-(1->6)]-beta-D-Man-(1->4)-beta-D-GlcNAc-(1->4)-beta-D-GlcNAc}-L-asparaginyl-[protein] + UDP + H(+) [RHEA:12941]
Member: glycoprotein 6-alpha-L-fucosyltransferase (EC 2.4.1.68). Genes: FUT8 (FQV14_0011635, A0A8J4N589)
  N(4)-{beta-D-GlcNAc-(1->2)-alpha-D-Man-(1->3)-[beta-D-GlcNAc-(1->2)-alpha-D-Man-(1->6)]-beta-D-Man-(1->4)-beta-D-GlcNAc-(1->4)-beta-D-GlcNAc}-L-asparaginyl-[protein] + GDP-beta-L-fucose = an N(4)-{beta-D-GlcNAc-(1->2)-alpha-D-Man-(1->3)-[beta-D-GlcNAc-(1->2)-alpha-D-Man-(1->6)]-beta-D-Man-(1->4)-beta-D-GlcNAc-(1->4)-[alpha-L-Fuc-(1->6)]-beta-D-GlcNAc}-L-asparaginyl-[protein] + GDP + H(+) [RHEA:12985]
Member: UDP-N-acetylglucosamine--dolichyl-phosphate N-acetylglucosaminephosphotransferase (EC 2.7.8.15). Genes: DPAGT1 (FQV14_0011719, A0A8J4NIE2)
  a di-trans,poly-cis-dolichyl phosphate + UDP-N-acetyl-alpha-D-glucosamine = an N-acetyl-alpha-D-glucosaminyl-diphospho-di-trans,poly-cis-dolichol + UMP [RHEA:13289]
Member: dolichyldiphosphatase (EC 3.6.1.43). Genes: DOLPP1 (FQV14_0012321, A0A8J4JH46)
  a di-trans,poly-cis-dolichyl diphosphate + H2O = a di-trans,poly-cis-dolichyl phosphate + phosphate + H(+) [RHEA:14385]
Member: xylosylprotein 4-beta-galactosyltransferase (EC 2.4.1.133). Genes: B4GALT7 (FQV14_0004503, A0A8J4JHX0)
  3-O-(beta-D-xylosyl)-L-seryl-[protein] + UDP-alpha-D-galactose = 3-O-(beta-D-galactosyl-(1->4)-beta-D-xylosyl)-L-seryl-[protein] + UDP + H(+) [RHEA:15297]
Member: N-acetylgalactosaminide beta-1,3-galactosyltransferase (EC 2.4.1.122). Genes: C1GALT1 (FQV14_0000166, A0A8J4J3H6)
  an N-acetyl-alpha-D-galactosaminyl derivative + UDP-alpha-D-galactose = a beta-D-galactosyl-(1->3)-N-acetyl-alpha-D-galactosaminyl derivative + UDP + H(+) [RHEA:15621]
Member: alpha-1,6-mannosyl-glycoprotein 6-beta-N-acetylglucosaminyltransferase (EC 2.4.1.155). Genes: Mgat5 (FQV14_0006210, A0A8J4JSC0), MGAT5B (FQV14_0013235, A0A8J4NHV0)
  N(4)-{beta-D-GlcNAc-(1->2)-[beta-D-GlcNAc-(1->4)]-alpha-D-Man-(1->3)-[beta-D-GlcNAc-(1->2)-alpha-D-Man-(1->6)]-beta-D-Man-(1->4)-beta-D-GlcNAc-(1->4)-beta-D-GlcNAc}-L-asparaginyl-[protein] + UDP-N-acetyl-alpha-D-glucosamine = N(4)-{beta-D-GlcNAc-(1->2)-[beta-D-GlcNAc-(1->4)]-alpha-D-Man-(1->3)-[beta-D-GlcNAc-(1->2)-[beta-D-GlcNAc-(1->6)]-alpha-D-Man-(1->6)]-beta-D-Man-(1->4)-beta-D-GlcNAc-(1->4)-beta-D-GlcNAc}-L-asparaginyl-[protein] + UDP + H(+) [RHEA:16921]
Member: dolichyl-phosphate-mannose--protein mannosyltransferase (EC 2.4.1.109). Genes: POMT1 (FQV14_0013982, A0A8J4JG91)
  a di-trans,poly-cis-dolichyl beta-D-mannosyl phosphate + L-seryl-[protein] = 3-O-(alpha-D-mannosyl)-L-seryl-[protein] + a di-trans,poly-cis-dolichyl phosphate + H(+) [RHEA:17377]
  a di-trans,poly-cis-dolichyl beta-D-mannosyl phosphate + L-threonyl-[protein] = 3-O-(alpha-D-mannosyl)-L-threonyl-[protein] + a di-trans,poly-cis-dolichyl phosphate + H(+) [RHEA:53396]
Member: N-acetyllactosamine synthase (EC 2.4.1.90). Genes: B4GALT4 (FQV14_0006011, A0A8J4JPF5), B4GALT1 (FQV14_0005587, A0A8J4JTU9), B4GALT2 (FQV14_0007626, A0A8J4N3D4)
  N-acetyl-D-glucosamine + UDP-alpha-D-galactose = beta-D-galactosyl-(1->4)-N-acetyl-D-glucosamine + UDP + H(+) [RHEA:17745]
Member: dolichyl-phosphate beta-D-mannosyltransferase (EC 2.4.1.83). Genes: DPM1 (FQV14_0007876, A0A8J4J3K8)
  a di-trans,poly-cis-dolichyl phosphate + GDP-alpha-D-mannose = a di-trans,poly-cis-dolichyl beta-D-mannosyl phosphate + GDP [RHEA:21184]
Member: dolichyl-diphosphooligosaccharide--protein glycotransferase (EC 2.4.99.18). Genes: Stt3b (FQV14_0005238, A0A8J4J8D9), Stt3a (FQV14_0002810, A0A8J4NDN1)
  a di-trans,poly-cis-dolichyl diphosphooligosaccharide + L-asparaginyl-[protein] = N(4)-(oligosaccharide-(1->4)-N-acetyl-beta-D-glucosaminyl-(1->4)-N-acetyl-beta-D-glucosaminyl)-L-asparaginyl-[protein] + a di-trans,poly-cis-dolichyl diphosphate + H(+) [RHEA:22980]
Member: galactosylgalactosylxylosylprotein 3-beta-glucuronosyltransferase (EC 2.4.1.135). Genes: B3GAT1_1 (FQV14_0006009, A0A8J4JP03), B3GAT1_0 (FQV14_0001168, A0A8J4NCI4), B3GAT2 (FQV14_0005842, A0A8J4NJ19)
  3-O-(beta-D-galactosyl-(1->3)-beta-D-galactosyl-(1->4)-beta-D-xylosyl)-L-seryl-[protein] + UDP-alpha-D-glucuronate = 3-O-(beta-D-GlcA-(1->3)-beta-D-Gal-(1->3)-beta-D-Gal-(1->4)-beta-D-Xyl)-L-seryl-[protein] + UDP + H(+) [RHEA:24168]
Member: GDP-Man:Man1GlcNAc2-PP-dolichol alpha-1,3-mannosyltransferase (EC 2.4.1.132); GDP-Man:Man2GlcNAc2-PP-dolichol alpha-1,6-mannosyltransferase (EC 2.4.1.257). Genes: ALG2 (FQV14_0012710, A0A8J4JWR6)
  a beta-D-Man-(1->4)-beta-D-GlcNAc-(1->4)-alpha-D-GlcNAc-diphospho-di-trans,poly-cis-dolichol + GDP-alpha-D-mannose = an alpha-D-Man-(1->3)-beta-D-Man-(1->4)-beta-D-GlcNAc-(1->4)-alpha-D-GlcNAc-diphospho-di-trans,poly-cis-dolichol + GDP + H(+) [RHEA:29515]
  an alpha-D-Man-(1->3)-beta-D-Man-(1->4)-beta-D-GlcNAc-(1->4)-alpha-D-GlcNAc-diphospho-di-trans,poly-cis-dolichol + GDP-alpha-D-mannose = an alpha-D-Man-(1->3)-[alpha-D-Man-(1->6)]-beta-D-Man-(1->4)-beta-D-GlcNAc-(1->4)-alpha-D-GlcNAc-diphospho-di-trans,poly-cis-dolichol + GDP + H(+) [RHEA:29519]
  a beta-D-Man-(1->4)-beta-D-GlcNAc-(1->4)-alpha-D-GlcNAc-diphospho-di-trans,poly-cis-dolichol + GDP-alpha-D-mannose = an alpha-D-Man-(1->6)-beta-D-Man-(1->4)-beta-D-GlcNAc-(1->4)-alpha-D-GlcNAc-diphospho-di-trans,poly-cis-dolichol + GDP + H(+) [RHEA:79023]
  an alpha-D-Man-(1->6)-beta-D-Man-(1->4)-beta-D-GlcNAc-(1->4)-alpha-D-GlcNAc-diphospho-di-trans,poly-cis-dolichol + GDP-alpha-D-mannose = an alpha-D-Man-(1->3)-[alpha-D-Man-(1->6)]-beta-D-Man-(1->4)-beta-D-GlcNAc-(1->4)-alpha-D-GlcNAc-diphospho-di-trans,poly-cis-dolichol + GDP + H(+) [RHEA:79027]
Member: GDP-Man:Man3GlcNAc2-PP-dolichol alpha-1,2-mannosyltransferase (EC 2.4.1.131). Genes: ALG11 (FQV14_0000715, A0A8J4J913)
  an alpha-D-Man-(1->3)-[alpha-D-Man-(1->6)]-beta-D-Man-(1->4)-beta-D-GlcNAc-(1->4)-alpha-D-GlcNAc-diphospho-di-trans,poly-cis-dolichol + 2 GDP-alpha-D-mannose = an alpha-D-Man-(1->2)-alpha-D-Man-(1->2)-alpha-D-Man-(1->3)-[alpha-D-Man-(1->6)]-beta-D-Man-(1->4)-beta-D-GlcNAc-(1->4)-alpha-D-GlcNAc-diphospho-di-trans,poly-cis-dolichol + 2 GDP + 2 H(+) [RHEA:29523]
Member: dolichyl-P-Man:Man5GlcNAc2-PP-dolichol alpha-1,3-mannosyltransferase (EC 2.4.1.258). Genes: ALG3 (FQV14_0009339, A0A8J4J6V5)
  an alpha-D-Man-(1->2)-alpha-D-Man-(1->2)-alpha-D-Man-(1->3)-[alpha-D-Man-(1->6)]-beta-D-Man-(1->4)-beta-D-GlcNAc-(1->4)-alpha-D-GlcNAc-diphospho-di-trans,poly-cis-dolichol + a di-trans,poly-cis-dolichyl beta-D-mannosyl phosphate = an alpha-D-Man-(1->2)-alpha-D-Man-(1->2)-alpha-D-Man-(1->3)-[alpha-D-Man-(1->3)-alpha-D-Man-(1->6)]-beta-D-Man-(1->4)-beta-D-GlcNAc-(1->4)-alpha-D-GlcNAc-diphospho-di-trans,poly-cis-dolichol + a di-trans,poly-cis-dolichyl phosphate + H(+) [RHEA:29527]
Member: dolichyl-P-Man:Man7GlcNAc2-PP-dolichol alpha-1,6-mannosyltransferase (EC 2.4.1.260). Genes: Alg12 (FQV14_0003466, A0A8J4JB68)
  an alpha-D-Man-(1->2)-alpha-D-Man-(1->2)-alpha-D-Man-(1->3)-[alpha-D-Man-(1->2)-alpha-D-Man-(1->3)-alpha-D-Man-(1->6)]-beta-D-Man-(1->4)-beta-D-GlcNAc-(1->4)-alpha-D-GlcNAc-diphospho-di-trans,poly-cis-dolichol + a di-trans,poly-cis-dolichyl beta-D-mannosyl phosphate = an alpha-D-Man-(1->2)-alpha-D-Man-(1->2)-alpha-D-Man-(1->3)-[alpha-D-Man-(1->2)-alpha-D-Man-(1->3)-[alpha-D-Man-(1->6)]-alpha-D-Man-(1->6)]-beta-D-Man-(1->4)-beta-D-GlcNAc-(1->4)-alpha-D-GlcNAc-diphospho-di-trans,poly-cis-dolichol + a di-trans,poly-cis-dolichyl phosphate + H(+) [RHEA:29535]
Member: dolichyl-P-Glc:Man9GlcNAc2-PP-dolichol alpha-1,3-glucosyltransferase (EC 2.4.1.267). Genes: ALG6 (FQV14_0010295, A0A8J4NI73)
  an alpha-D-Man-(1->2)-alpha-D-Man-(1->2)-alpha-D-Man-(1->3)-[alpha-D-Man-(1->2)-alpha-D-Man-(1->3)-[alpha-D-Man-(1->2)-alpha-D-Man-(1->6)]-alpha-D-Man-(1->6)]-beta-D-Man-(1->4)-beta-D-GlcNAc-(1->4)-alpha-D-GlcNAc-diphospho-di-trans,poly-cis-dolichol + a di-trans,poly-cis-dolichyl beta-D-glucosyl phosphate = an alpha-D-Glc-(1->3)-alpha-D-Man-(1->2)-alpha-D-Man-(1->2)-alpha-D-Man-(1->3)-[alpha-D-Man-(1->2)-alpha-D-Man-(1->3)-[alpha-D-Man-(1->2)-alpha-D-Man-(1->6)]-alpha-D-Man-(1->6)]-beta-D-Man-(1->4)-beta-D-GlcNAc-(1->4)-alpha-D-GlcNAc-diphospho-di-trans,poly-cis-dolichol + a di-trans,poly-cis-dolichyl phosphate + H(+) [RHEA:30635]
Member: glucosylceramide beta-1,4-galactosyltransferase (EC 2.4.1.274). Genes: B4GALT5 (FQV14_0007863, A0A8J4N2N4), B4GALT6 (FQV14_0011726, A0A8J4NF78)
  a beta-D-glucosyl-(1<->1')-N-acylsphing-4-enine + UDP-alpha-D-galactose = a beta-D-Gal-(1->4)-beta-D-Glc-(1<->1)-Cer(d18:1(4E)) + UDP + H(+) [RHEA:31495]
Member: protein O-mannose beta-1,4-N-acetylglucosaminyltransferase (EC 2.4.1.312). Genes: POMGNT2 (FQV14_0006178, A0A8J4JTD0)
  3-O-(alpha-D-mannosyl)-L-threonyl-[protein] + UDP-N-acetyl-alpha-D-glucosamine = 3-O-(N-acetyl-beta-D-glucosaminyl-(1->4)-alpha-D-mannosyl)-L-threonyl-[protein] + UDP + H(+) [RHEA:37663]
Member. Genes: B4gat1 (FQV14_0002592, A0A8J4N2K8)
  3-O-[beta-D-Xyl-(1->4)-Rib-ol-P-Rib-ol-P-3-beta-D-GalNAc-(1->3)-beta-D-GlcNAc-(1->4)-(O-6-P-alpha-D-Man)]-Thr-[protein] + UDP-alpha-D-glucuronate = 3-O-[beta-D-GlcA-(1->3)-beta-D-Xyl-(1->4)-Rib-ol-P-Rib-ol-P-3-beta-D-GalNAc-(1->3)-beta-D-GlcNAc-(1->4)-(O-6-P-alpha-D-Man)]-Thr-[protein] + UDP + H(+) [RHEA:46860]
Member: polypeptide N-acetylgalactosaminyltransferase (EC 2.4.1.41). Genes: GALNTL6 (FQV14_0007834, A0A8J4J764), GALNT7 (FQV14_0007835, A0A8J4J7D8), GALNT6 (FQV14_0000695, A0A8J4J8X8), GALNT10 (FQV14_0004437, A0A8J4JHS3), GALNT14 (FQV14_0002195, A0A8J4JMT2), GALNT2 (FQV14_0013834, A0A8J4N2Y4), GALNT3 (FQV14_0010171, A0A8J4N405), GALNT11 (FQV14_0008870, A0A8J4N9P5), Galnt16 (FQV14_0005658, A0A8J4NIA7)
  L-threonyl-[protein] + UDP-N-acetyl-alpha-D-galactosamine = a 3-O-[N-acetyl-alpha-D-galactosaminyl]-L-threonyl-[protein] + UDP + H(+) [RHEA:52424]
  L-seryl-[protein] + UDP-N-acetyl-alpha-D-galactosamine = a 3-O-[N-acetyl-alpha-D-galactosaminyl]-L-seryl-[protein] + UDP + H(+) [RHEA:23956]
Member: ditrans,polycis-polyprenyl diphosphate synthase [(2E,6E)-farnesyl diphosphate specific] (EC 2.5.1.87). Genes: NUS1 (FQV14_0013379, A0A8J4JSN1)
  n isopentenyl diphosphate + (2E,6E)-farnesyl diphosphate = a di-trans,poly-cis-polyprenyl diphosphate + n diphosphate [RHEA:53008]
Member: D-ribitol-5-phosphate cytidylyltransferase (EC 2.7.7.40). Genes: ispd (FQV14_0000189, A0A8J4N2D8)
  D-ribose 5-phosphate + CTP + H(+) = CDP-D-ribose + diphosphate [RHEA:53872]
  D-ribulose 5-phosphate + CTP + H(+) = CDP-D-ribulose + diphosphate [RHEA:53612]
  D-ribitol 5-phosphate + CTP + H(+) = CDP-L-ribitol + diphosphate [RHEA:12456]
Member. Genes: Pomgnt1 (FQV14_0013039, A0A8J4JWF5)
  3-O-(alpha-D-mannosyl)-L-threonyl-[protein] + UDP-N-acetyl-alpha-D-glucosamine = 3-O-(N-acetyl-beta-D-glucosaminyl-(1->2)-alpha-D-mannosyl)-L-threonyl-[protein] + UDP + H(+) [RHEA:54128]
Member. Genes: FUT7 (FQV14_0013565, A0A8J4N976)
  an N-acetyl-alpha-neuraminyl-(2->3)-beta-D-galactosyl-(1->4)-N-acetyl-beta-D-glucosaminyl derivative + GDP-beta-L-fucose = an alpha-Neu5Ac-(2->3)-beta-D-Gal-(1->4)-[alpha-L-Fuc-(1->3)]-beta-D-GlcNAc derivative + GDP + H(+) [RHEA:56076]
Member: 4-galactosyl-N-acetylglucosaminide 3-alpha-L-fucosyltransferase (EC 2.4.1.152); 3-galactosyl-N-acetylglucosaminide 4-alpha-L-fucosyltransferase (EC 2.4.1.65). Genes: FUT5 (FQV14_0011355, A0A8J4JV14)
  an N-acetyl-alpha-neuraminyl-(2->3)-beta-D-galactosyl-(1->4)-N-acetyl-beta-D-glucosaminyl derivative + GDP-beta-L-fucose = an alpha-Neu5Ac-(2->3)-beta-D-Gal-(1->4)-[alpha-L-Fuc-(1->3)]-beta-D-GlcNAc derivative + GDP + H(+) [RHEA:56076]
  a beta-D-galactosyl-(1->4)-N-acetyl-beta-D-glucosaminyl derivative + GDP-beta-L-fucose = a beta-D-galactosyl-(1->4)-[alpha-L-fucosyl-(1->3)]-N-acetyl-beta-D-glucosaminyl derivative + GDP + H(+) [RHEA:14257]
  an alpha-Neu5Ac-(2->3)-beta-D-Gal-(1->4)-beta-D-GlcNAc-(1->3)-beta-D-Gal-(1->4)-[alpha-L-Fuc-(1->3)]-beta-D-GlcNAc derivative + GDP-beta-L-fucose = an alpha-Neu5Ac-(2->3)-beta-D-Gal-(1->4)-[alpha-L-Fuc-(1->3)]-beta-D-GlcNAc-(1->3)-beta-D-Gal-(1->4)-[alpha-L-Fuc-(1->3)]-beta-D-GlcNAc derivative + GDP + H(+) [RHEA:52864]
  beta-D-galactosyl-(1->4)-N-acetyl-D-glucosamine + GDP-beta-L-fucose = beta-D-galactosyl-(1->4)-[alpha-L-fucosyl-(1->3)]-N-acetyl-D-glucosamine + GDP + H(+) [RHEA:62824]
  a beta-D-galactosyl-(1->3)-N-acetyl-beta-D-glucosaminyl derivative + GDP-beta-L-fucose = a beta-D-galactosyl-(1->3)-[alpha-L-fucosyl-(1->4)]-N-acetyl-beta-D-glucosaminyl derivative + GDP + H(+) [RHEA:23628]
  an alpha-Neu5Ac-(2->3)-beta-D-Gal-(1->3)-D-GlcNAc derivative + GDP-beta-L-fucose = an alpha-Neu5Ac-(2->3)-beta-D-Gal-(1->3)-[alpha-L-Fuc-(1->4)]-beta-D-GlcNAc derivative + GDP + H(+) [RHEA:62904]
Member: 4-galactosyl-N-acetylglucosaminide 3-alpha-L-fucosyltransferase (EC 2.4.1.152). Genes: Fut9 (FQV14_0007928, A0A8J4J3B2)
  an N-acetyl-alpha-neuraminyl-(2->3)-beta-D-galactosyl-(1->4)-N-acetyl-beta-D-glucosaminyl derivative + GDP-beta-L-fucose = an alpha-Neu5Ac-(2->3)-beta-D-Gal-(1->4)-[alpha-L-Fuc-(1->3)]-beta-D-GlcNAc derivative + GDP + H(+) [RHEA:56076]
  a beta-D-galactosyl-(1->4)-N-acetyl-beta-D-glucosaminyl derivative + GDP-beta-L-fucose = a beta-D-galactosyl-(1->4)-[alpha-L-fucosyl-(1->3)]-N-acetyl-beta-D-glucosaminyl derivative + GDP + H(+) [RHEA:14257]
  an alpha-Neu5Ac-(2->3)-beta-D-Gal-(1->4)-beta-D-GlcNAc-(1->3)-beta-D-Gal-(1->4)-beta-D-GlcNAc derivative + GDP-beta-L-fucose = an alpha-Neu5Ac-(2->3)-beta-D-Gal-(1->4)-beta-D-GlcNAc-(1->3)-beta-D-Gal-(1->4)-[alpha-L-Fuc-(1->3)]-beta-D-GlcNAc derivative + GDP + H(+) [RHEA:68044]
  a neolactoside nLc4Cer + GDP-beta-L-fucose = a neolactoside III(3)-alpha-Fuc-nLc4Cer + GDP + H(+) [RHEA:48376]
  an alpha-L-Fuc-(1->2)-beta-D-Gal-(1->4)-beta-D-GlcNAc derivative + GDP-beta-L-fucose = an alpha-L-Fuc-(1->2)-beta-D-Gal-(1->4)-[alpha-L-Fuc-(1->3)]-beta-D-GlcNAc derivative + GDP + H(+) [RHEA:77191]
  alpha-D-galactosyl-(1->3)-beta-D-galactosyl-(1->4)-N-acetyl-beta-D-glucosaminyl-(1->3)-beta-D-galactosyl-(1->4)-beta-D-glucosyl-(1<->1')-ceramide + GDP-beta-L-fucose = a neolactoside IV(3)-alpha-Gal,III(3)-alpha-Fuc-nLc4Cer + GDP + H(+) [RHEA:48380]
  beta-D-Gal-(1->4)-beta-D-GlcNAc-(1->3)-beta-D-Gal-(1->4)-D-Glc + GDP-beta-L-fucose = beta-D-Gal-(1->4)-[alpha-L-Fuc-(1->3)]-beta-D-GlcNAc-(1->3)-beta-D-Gal-(1->4)-D-Glc + GDP + H(+) [RHEA:77187]
  alpha-N-glycoloylneuraminosyl-(2->3)-beta-D-galactosyl-(1->4)-N-acetyl-beta-D-glucosaminyl-(1->3)-beta-D-galactosyl-(1->4)-N-acetyl-beta-D-glucosaminyl-(1->3)-beta-D-galactosyl-(1->4)-beta-D-glucosyl-(1<->1')-ceramide + GDP-beta-L-fucose = alpha-N-glycoloylneuraminosyl-(2->3)-beta-D-galactosyl-(1->4)-N-acetyl-beta-D-glucosaminyl-(1->3)-beta-D-galactosyl-(1->4)-[alpha-L-fucosyl-(1->3)]-N-acetyl-beta-D-glucosaminyl-(1->3)-beta-D-galactosyl-(1->4)-beta-D-glucosyl-(1<->1')-ceramide + GDP + H(+) [RHEA:48388]
Member: 4-galactosyl-N-acetylglucosaminide 3-alpha-L-fucosyltransferase (EC 2.4.1.152). Genes: FUT4 (FQV14_0000935, A0A8J4N649)
  an N-acetyl-alpha-neuraminyl-(2->3)-beta-D-galactosyl-(1->4)-N-acetyl-beta-D-glucosaminyl derivative + GDP-beta-L-fucose = an alpha-Neu5Ac-(2->3)-beta-D-Gal-(1->4)-[alpha-L-Fuc-(1->3)]-beta-D-GlcNAc derivative + GDP + H(+) [RHEA:56076]
  a beta-D-galactosyl-(1->4)-N-acetyl-beta-D-glucosaminyl derivative + GDP-beta-L-fucose = a beta-D-galactosyl-(1->4)-[alpha-L-fucosyl-(1->3)]-N-acetyl-beta-D-glucosaminyl derivative + GDP + H(+) [RHEA:14257]
  an alpha-Neu5Ac-(2->3)-beta-D-Gal-(1->4)-beta-D-GlcNAc-(1->3)-beta-D-Gal-(1->4)-beta-D-GlcNAc derivative + GDP-beta-L-fucose = an alpha-Neu5Ac-(2->3)-beta-D-Gal-(1->4)-beta-D-GlcNAc-(1->3)-beta-D-Gal-(1->4)-[alpha-L-Fuc-(1->3)]-beta-D-GlcNAc derivative + GDP + H(+) [RHEA:68044]
  an alpha-Neu5Ac-(2->3)-beta-D-Gal-(1->4)-beta-D-GlcNAc6S derivative + GDP-beta-L-fucose = an alpha-Neu5Ac-(2->3)-beta-D-Gal-(1->4)-[alpha-L-Fuc-(1->3)]-beta-D-GlcNAc6S derivative + GDP + H(+) [RHEA:62004]
Member. Genes: UGGT1 (FQV14_0008562, A0A8J4JSE6)
  N(4)-(alpha-D-Man-(1->2)-alpha-D-Man-(1->2)-alpha-D-Man-(1->3)-[alpha-D-Man-(1->2)-alpha-D-Man-(1->3)-[alpha-D-Man-(1->2)-alpha-D-Man-(1->6)]-alpha-D-Man-(1->6)]-beta-D-Man-(1->4)-beta-D-GlcNAc-(1->4)-beta-D-GlcNAc)-L-asparaginyl-[protein] (N-glucan mannose isomer 9A1,2,3B1,2,3) + UDP-alpha-D-glucose = N(4)-(alpha-D-Glc-(1->3)-alpha-D-Man-(1->2)-alpha-D-Man-(1->2)-alpha-D-Man-(1->3)-[alpha-D-Man-(1->2)-alpha-D-Man-(1->3)-[alpha-D-Man-(1->2)-alpha-D-Man-(1->6)]-alpha-D-Man-(1->6)]-beta-D-Man-(1->4)-beta-D-GlcNAc-(1->4)-beta-D-GlcNAc)-L-asparaginyl-[protein] + UDP + H(+) [RHEA:61304]
Member: peptide-O-fucosyltransferase (EC 2.4.1.221). Genes: POFUT1 (FQV14_0005508, A0A8J4JML8), FUT10 (FQV14_0000492, A0A8J4N6W3), FUT11 (FQV14_0008384, A0A8J4NEN3)
  L-seryl-[protein] + GDP-beta-L-fucose = 3-O-(alpha-L-fucosyl)-L-seryl-[protein] + GDP + H(+) [RHEA:63644]
  L-threonyl-[protein] + GDP-beta-L-fucose = 3-O-(alpha-L-fucosyl)-L-threonyl-[protein] + GDP + H(+) [RHEA:70491]
Member: polyprenal reductase (EC 1.3.1.94); 3-oxo-5alpha-steroid 4-dehydrogenase (NADP(+)) (EC 1.3.1.22). Genes: SRD5A3 (FQV14_0012573, A0A8J4NAF0)
  a di-trans,poly-cis-dolichal + NADP(+) = a di-trans,poly-cis-polyprenal + NADPH + H(+) [RHEA:80727]
  17beta-hydroxy-5alpha-androstan-3-one + NADP(+) = testosterone + NADPH + H(+) [RHEA:50820]
  androst-4-ene-3,17-dione + NADPH + H(+) = 5alpha-androstan-3,17-dione + NADP(+) [RHEA:50816]
  a 3-oxo-5alpha-steroid + NADP(+) = a 3-oxo-Delta(4)-steroid + NADPH + H(+) [RHEA:54384]
Other members. Genes: GALNT13 (FQV14_0001841, A0A8J4J4Q4), ALG8 (FQV14_0008392, A0A8J4J5M3), DDOST_1 (FQV14_0012670, A0A8J4J9N2), Galnt17 (FQV14_0015132, A0A8J4J9S7), Tmtc2 (FQV14_0006764, A0A8J4JFL5), POMT2 (FQV14_0011511, A0A8J4JJ31), RPN2 (FQV14_0003874, A0A8J4JNJ3), Dpm3 (FQV14_0013412, A0A8J4JQ01), RPN1 (FQV14_0010442, A0A8J4JQ69), ALG9 (FQV14_0007145, A0A8J4JUN5), TMTC4 (FQV14_0015451, A0A8J4JYP6), MAGT1 (FQV14_0010207, A0A8J4JZX8), TMTC3 (FQV14_0010371, A0A8J4K004), GALNT4 (FQV14_0010375, A0A8J4K031), GALNT1 (FQV14_0009134, A0A8J4K0Q3), OSTC (FQV14_0004364, A0A8J4N2B3), DDOST_0 (FQV14_0012671, A0A8J4N5M5), DPM2 (FQV14_0012360, A0A8J4N7Y4), TUSC3 (FQV14_0007907, A0A8J4NA45), B4galt3 (FQV14_0006010, A0A8J4NCU8), GALNT9 (FQV14_0006799, A0A8J4ND49), DAD1 (FQV14_0001731, A0A8J4NE79), GALNT8 (FQV14_0009407, A0A8J4NFX2), EXT1 (FQV14_0006656, A0A8J4NHN3), ext1c (FQV14_0009163, A0A8J4NI83)

Pathway: protein glycosylation (protein modification) in Eudyptes sclateri.
